Methylamine degradation in Rariglobus hedericola

Class: One-carbon metabolism. Proteins placed by automatic annotation (unreviewed entries).

Other members. Genes: FPL22_11665 (A0A556QJE4)
